Glycolysis / Gluconeogenesis - Arachis hypogaea (peanut)
KEGG pathway ahf00010
Organism: Arachis hypogaea (peanut) (Eukaryotes > Plants > Eudicots > Pea family)
The steps and any description are KEGG's general ones. This genome's genes are matched to them by orthology.
Class: Metabolism > Carbohydrate metabolism

Glycolysis is the process of converting glucose into pyruvate and generating small amounts of ATP (energy) and NADH (reducing power). It is a central pathway that produces important precursor metabolites: six-carbon compounds of glucose-6P and fructose-6P and three-carbon compounds of glycerone-P, glyceraldehyde-3P, glycerate-3P, phosphoenolpyruvate, and pyruvate. Acetyl-CoA, another important precursor metabolite, is produced by oxidative decarboxylation of pyruvate. When the enzyme genes of this pathway are examined in completely sequenced genomes, the reaction steps of three-carbon compounds from glycerone-P to pyruvate form a conserved core module, which is found in almost all organisms and which sometimes contains operon structures in bacterial genomes. Gluconeogenesis is a synthesis pathway of glucose from noncarbohydrate precursors. It is essentially a reversal of glycolysis with minor variations of alternative paths.

Glycolysis (Embden-Meyerhof pathway), glucose => pyruvate (module M00001, complete in this genome)
Step 1: alpha-D-Glucose => alpha-D-Glucose 6-phosphate. ATP + alpha-D-Glucose <=> ADP + alpha-D-Glucose 6-phosphate (R01786, EC 2.7.1.1). Catalysed by hexokinase: 112789248, 112709966, 112790180, 112749742, 112696377, 112751279, 112737171, 112777410, 112738030, 112757127, 112758198, 112723832, 112801399, 112802073.
Step 2: alpha-D-Glucose 6-phosphate <=> D-Fructose 6-phosphate (R13199, EC 5.3.1.9). Catalysed by glucose-6-phosphate isomerase: 112716334, 112783069, 112706230, 112764422.
Step 3: D-Fructose 6-phosphate => D-Fructose 1,6-bisphosphate. ATP + D-Fructose 6-phosphate <=> ADP + D-Fructose 1,6-bisphosphate (R00756, EC 2.7.1.11). Catalysed by 6-phosphofructokinase 1: 112767386, 112747312, 114923983, 112790158, 112771622, 112711422, 112733848, 112772525, 112791741, 112751304, 112776831, 112703086, 112738012, 112722787, 112799932, 112706323, 112706609, 112802051.
Step 4: D-Fructose 1,6-bisphosphate <=> Glycerone phosphate + D-Glyceraldehyde 3-phosphate (R01068, EC 4.1.2.13). Catalysed by fructose-bisphosphate aldolase, class I: 112728870, 112789141, 112789142, 112712024, 112696650, 112754444, 112701780, 112736939, 112702847, 112780016, 112758867, 112764572, 112764656, 112765524.
Step 5: Glycerone phosphate <=> D-Glyceraldehyde 3-phosphate. D-Glyceraldehyde 3-phosphate <=> Glycerone phosphate (R01015, EC 5.3.1.1). Catalysed by triosephosphate isomerase (TIM): 112771605, 112696599, 112754293.
Step 6: D-Glyceraldehyde 3-phosphate <=> 3-Phospho-D-glyceroyl phosphate. D-Glyceraldehyde 3-phosphate + Orthophosphate + NAD+ <=> 3-Phospho-D-glyceroyl phosphate + NADH + H+ (R01061, EC 1.2.1.12). Catalysed by glyceraldehyde 3-phosphate dehydrogenase (phosphorylating): 112769337, 112770780, 112790380, 112715058, 112697241, 112755141, 112702943, 112783667.
Step 7: 3-Phospho-D-glyceroyl phosphate <=> 3-Phospho-D-glycerate. ATP + 3-Phospho-D-glycerate <=> ADP + 3-Phospho-D-glyceroyl phosphate (R01512, EC 2.7.2.3). Catalysed by phosphoglycerate kinase: 112769159, 112771877, 112716734, 112702925, 112702930, 112783438.
Step 8: 3-Phospho-D-glycerate <=> 2-Phospho-D-glycerate. 2-Phospho-D-glycerate <=> 3-Phospho-D-glycerate (R01518, EC 5.4.2.11, 5.4.2.12). Catalysed by 2,3-bisphosphoglycerate-dependent phosphoglycerate mutase: 112733294, 112791262, 112706152, 112764732; 2,3-bisphosphoglycerate-independent phosphoglycerate mutase: 112797274, 112743904; 2,3-bisphosphoglycerate-dependent phosphoglycerate mutase: 112720442, 112783702.
Step 9: 2-Phospho-D-glycerate <=> Phosphoenolpyruvate. 2-Phospho-D-glycerate <=> Phosphoenolpyruvate + H2O (R00658, EC 4.2.1.11). Catalysed by enolase 1/2/3: 112696626, 112751661, 112716235, 112754381, 112701765, 112784093, 112801723, 112764997.
Step 10: Phosphoenolpyruvate => Pyruvate. ATP + Pyruvate <=> ADP + Phosphoenolpyruvate (R00200, EC 2.7.1.40). Catalysed by pyruvate kinase: 112802947, 112728884, 112729011, 112747988, 112789640, 112711157, 112711539, 112711585, 112749929, 112696606, 112751461, 112751883, 112775412, 112754338, 112776029, 112796637, 112777374, 112758846, 112759042, 112761457, 112800416, 112741923, 112801207, 112727515, 112801888.

Gluconeogenesis, oxaloacetate => fructose-6P (module M00003, complete in this genome)
Step 1: Oxaloacetate => Phosphoenolpyruvate. ATP + Oxaloacetate <=> ADP + Phosphoenolpyruvate + CO2 (R00341, EC 4.1.1.49). Catalysed by phosphoenolpyruvate carboxykinase (ATP): 112747386, 112799999, 112706288, 112765975.
Step 2: Phosphoenolpyruvate <=> 2-Phospho-D-glycerate. Reaction R00658 (112696626, 112751661, 112716235, 112754381, 112701765, 112784093, 112801723, 112764997), as in step 9 of module M00001.
Step 3: 2-Phospho-D-glycerate <=> 3-Phospho-D-glycerate. Reaction R01518 (112733294, 112791262, 112706152, 112764732, 112797274, 112743904, 112720442, 112783702), as in step 8 of module M00001.
Step 4: 3-Phospho-D-glycerate <=> 3-Phospho-D-glyceroyl phosphate. Reaction R01512 (112769159, 112771877, 112716734, 112702925, 112702930, 112783438), as in step 7 of module M00001.
Step 5: 3-Phospho-D-glyceroyl phosphate <=> D-Glyceraldehyde 3-phosphate. Reaction R01061 (112769337, 112770780, 112790380, 112715058, 112697241, 112755141, 112702943, 112783667), as in step 6 of module M00001.
Step 6: D-Glyceraldehyde 3-phosphate <=> Glycerone phosphate. Reaction R01015 (112771605, 112696599, 112754293), as in step 5 of module M00001.
Step 7: Glycerone phosphate + D-Glyceraldehyde 3-phosphate <=> D-Fructose 1,6-bisphosphate. Reaction R01068 (112728870, 112789141, 112789142, 112712024, 112696650, 112754444, 112701780, 112736939, 112702847, 112780016, 112758867, 112764572, 112764656, 112765524), as in step 4 of module M00001.
Step 8: D-Fructose 1,6-bisphosphate => D-Fructose 6-phosphate. D-Fructose 1,6-bisphosphate + H2O <=> D-Fructose 6-phosphate + Orthophosphate (R00762, EC 3.1.3.11). Catalysed by fructose-1,6-bisphosphatase I: 112802977, 112733379, 112791313, 112712431, 112714906, 112751916, 112796879, 112779417, 112783164, 112742449, 112743487.

Pyruvate oxidation, pyruvate => acetyl-CoA (module M00307, complete in this genome)
Step 1: Pyruvate + Thiamin diphosphate => 2-(alpha-Hydroxyethyl)thiamine diphosphate. Pyruvate + Thiamin diphosphate <=> 2-(alpha-Hydroxyethyl)thiamine diphosphate + CO2 (R00014, EC 1.2.4.1, 4.1.1.1). Catalysed by pyruvate dehydrogenase E1 component subunit alpha: 112695259, 112733985, 112750108, 112791853, 112734444, 112758560, 112726596, 112801018; pyruvate dehydrogenase E1 component subunit beta: 112710629, 112714326, 112792528, 112734764, 112776472, 112797447, 112783023, 112744078; pyruvate decarboxylase: 112750652, 112714498, 112797063, 112782649, 112743681, 112728030.
Step 2: 2-(alpha-Hydroxyethyl)thiamine diphosphate + Enzyme N6-(lipoyl)lysine <=> [Dihydrolipoyllysine-residue acetyltransferase] S-acetyldihydrolipoyllysine + Thiamin diphosphate (R03270, EC 1.2.4.1). Catalysed by pyruvate dehydrogenase E1 component subunit alpha: 112695259, 112733985, 112750108, 112791853, 112734444, 112758560, 112726596, 112801018; pyruvate dehydrogenase E1 component subunit beta: 112710629, 112714326, 112792528, 112734764, 112776472, 112797447, 112783023, 112744078.
Step 3: [Dihydrolipoyllysine-residue acetyltransferase] S-acetyldihydrolipoyllysine <=> Acetyl-CoA + Enzyme N6-(dihydrolipoyl)lysine. Acetyl-CoA + Enzyme N6-(dihydrolipoyl)lysine <=> CoA + [Dihydrolipoyllysine-residue acetyltransferase] S-acetyldihydrolipoyllysine (R02569, EC 2.3.1.12). Catalysed by pyruvate dehydrogenase E2 component (dihydrolipoyllysine-residue acetyltransferase): 112710461, 112711538, 112712103, 112712551, 112775659, 112775662, 112775881, 112780004.
Alternative to steps 1-3: Pyruvate => Acetyl-CoA. Pyruvate + CoA + NAD+ <=> Acetyl-CoA + CO2 + NADH + H+ (R00209, EC 1.2.1.104). Catalysed by pyruvate dehydrogenase E1 component subunit alpha: 112695259, 112733985, 112750108, 112791853, 112734444, 112758560, 112726596, 112801018; pyruvate dehydrogenase E1 component subunit beta: 112710629, 112714326, 112792528, 112734764, 112776472, 112797447, 112783023, 112744078; dihydrolipoyl dehydrogenase: 112703358, 112723153, 112723227, 112723240; pyruvate dehydrogenase E2 component (dihydrolipoyllysine-residue acetyltransferase): 112710461, 112711538, 112712103, 112712551, 112775659, 112775662, 112775881, 112780004.
Step 4: Enzyme N6-(dihydrolipoyl)lysine <=> Enzyme N6-(lipoyl)lysine. Enzyme N6-(dihydrolipoyl)lysine + NAD+ <=> Enzyme N6-(lipoyl)lysine + NADH + H+ (R07618, EC 1.8.1.4). Catalysed by dihydrolipoyl dehydrogenase: 112703358, 112723153, 112723227, 112723240.

Further reactions
alpha-D-Glucose <=> beta-D-Glucose (R01602, EC 5.1.3.3). Catalysed by aldose 1-epimerase: 112786659, 112750982, 112716376, 112716377, 112797767, 112782867, 112783737, 112724028, 112802335, 112744476.
beta-D-Glucose => beta-D-Glucose 6-phosphate. ATP + beta-D-Glucose <=> ADP + beta-D-Glucose 6-phosphate (R01600, EC 2.7.1.1). Catalysed by hexokinase: 112789248, 112709966, 112790180, 112749742, 112696377, 112751279, 112737171, 112777410, 112738030, 112757127, 112758198, 112723832, 112801399, 112802073.
alpha-D-Glucose 6-phosphate <=> beta-D-Glucose 6-phosphate (R02739, EC 5.1.3.15, 5.3.1.9). Catalysed by glucose-6-phosphate 1-epimerase: 112749353, 112749705, 112750388, 112751429, 112795526, 112697834, 112796577, 112720466, 112740801, 112798379, 112800727, 112723582, 112741865, 112801435, 112801923; glucose-6-phosphate isomerase: 112716334, 112783069, 112706230, 112764422.
alpha-D-Glucose 6-phosphate <=> beta-D-Fructose 6-phosphate (R02740, EC 5.3.1.9). Catalysed by glucose-6-phosphate isomerase: 112716334, 112783069, 112706230, 112764422.
D-Fructose 6-phosphate <=> D-Fructose 1,6-bisphosphate. Diphosphate + D-Fructose 6-phosphate <=> Orthophosphate + D-Fructose 1,6-bisphosphate (R00764, EC 2.7.1.90). Catalysed by diphosphate-dependent phosphofructokinase: 112794535, 112795956, 112717116, 112722856, 112782475, 112706049, 112741257.
D-Glyceraldehyde 3-phosphate => 3-Phospho-D-glycerate. D-Glyceraldehyde 3-phosphate + NADP+ + H2O <=> 3-Phospho-D-glycerate + NADPH + H+ (R01058, EC 1.2.1.9). Catalysed by glyceraldehyde-3-phosphate dehydrogenase (NADP+): 112697555, 112700528, 112755780, 112723417.
2,3-Bisphospho-D-glycerate => 2-Phospho-D-glycerate. 2,3-Bisphospho-D-glycerate + H2O <=> 2-Phospho-D-glycerate + Orthophosphate (R09532, EC 3.1.3.80). Catalysed by multiple inositol-polyphosphate phosphatase / 2,3-bisphosphoglycerate 3-phosphatase: 112716382, 112782484, 112783531.
Pyruvate <=> Phosphoenolpyruvate. ATP + Pyruvate + Orthophosphate <=> AMP + Phosphoenolpyruvate + Diphosphate (R00206, EC 2.7.9.1). Catalysed by pyruvate, orthophosphate dikinase: 112705061, 112705086, 112723015, 112723016.
Acetate => Acetyl-CoA. ATP + Acetate + CoA <=> AMP + Diphosphate + Acetyl-CoA (R00235, EC 6.2.1.1). Catalysed by acetyl-CoA synthetase: 112697041, 112754928; acetate/butyrate---CoA ligase: 112703390, 112723147.
2-(alpha-Hydroxyethyl)thiamine diphosphate => Acetaldehyde. Acetaldehyde + Thiamin diphosphate <=> 2-(alpha-Hydroxyethyl)thiamine diphosphate (R00755, EC 4.1.1.1). Catalysed by pyruvate decarboxylase: 112750652, 112714498, 112797063, 112782649, 112743681, 112728030.
Acetaldehyde <=> Acetate. Acetaldehyde + NAD+ + H2O <=> Acetate + NADH + H+ (R00710, EC 1.2.1.3). Catalysed by aldehyde dehydrogenase (NAD+): 112788835, 112802492, 112770600, 112789616, 112733037, 112748899, 112695582, 112733931, 112791071, 112750770, 112791810, 112773076, 112773183, 112717712, 112736727, 112720319, 112722365, 112705758, 112706053, 112706654, 112764215, 112765057, 112707970; aldehyde dehydrogenase family 7 member A1: 112790524, 112738351.
(S)-Lactate <=> Pyruvate. (S)-Lactate + NAD+ <=> Pyruvate + NADH + H+ (R00703, EC 1.1.1.27). Catalysed by L-lactate dehydrogenase: 112802888, 112749602, 112720825, 112801526.
Ethanol <=> Acetaldehyde. Ethanol + NADP+ <=> Acetaldehyde + NADPH + H+ (R00746, EC 1.1.1.2). Catalysed by alcohol dehydrogenase (NADP+): 112748273, 112748305, 112748321, 112748327, 112748336, 112697292, 112755192, 112796908, 112796910, 112743521, 112743522, 112743524, 112727795, 112727799, 112727801, 112727802.
Ethanol <=> Acetaldehyde. Ethanol + NAD+ <=> Acetaldehyde + NADH + H+ (R00754, EC 1.1.1.1). Catalysed by alcohol dehydrogenase: 112709106, 112709261, 112751563, 112797019, 112743638, 112801808; S-(hydroxymethyl)glutathione dehydrogenase / alcohol dehydrogenase: 112766771, 112767018, 112770509, 112789111, 112789336, 112789337, 112789338, 112789339, 112695146, 112702177, 112702179, 112736966, 112737263, 112737264, 112737265, 112737266, 112737267, 112777423, 112778727, 112797281, 112741294, 112758806, 112762672, 112706196, 112727170, 112743075; alcohol dehydrogenase class-P: 112747626, 112747679, 112771857, 112715899, 112705978, 112783174, 112783574, 112706561, 112764072, 112784122, 112727735, 112727737, 112709261, 112751563, 112797019, 112743638, 112801808.
D-Glucose 1-phosphate <=> alpha-D-Glucose 6-phosphate (R00959, EC 5.4.2.2). Catalysed by phosphoglucomutase: 112802608, 112711701, 112711703, 112750634, 112779774.

Compounds on the reference map, across all species
Pyruvate; Acetyl-CoA; D-Glucose; Acetate; Oxaloacetate; Thiamin diphosphate; Phosphoenolpyruvate; Acetaldehyde; D-Fructose 6-phosphate; D-Glucose 1-phosphate; Glycerone phosphate; D-Glyceraldehyde 3-phosphate; (S)-Lactate; 3-Phospho-D-glycerate; beta-D-Glucose; 3-Phospho-D-glyceroyl phosphate; alpha-D-Glucose; D-Fructose 1,6-bisphosphate; Ethanol; 2-Phospho-D-glycerate; alpha-D-Glucose 6-phosphate; 2,3-Bisphospho-D-glycerate; beta-D-Glucose 6-phosphate; Salicin; 2-(alpha-Hydroxyethyl)thiamine diphosphate; Arbutin; Arbutin 6-phosphate; Salicin 6-phosphate; Enzyme N6-(lipoyl)lysine; Enzyme N6-(dihydrolipoyl)lysine; [Dihydrolipoyllysine-residue acetyltransferase] S-acetyldihydrolipoyllysine

Modules complete in this genome
Glycolysis, core module involving three-carbon compounds (M00002)
Gluconeogenesis, oxaloacetate => fructose-6P (M00003)
Glycolysis (Embden-Meyerhof pathway), glucose => pyruvate (M00001)
Pyruvate oxidation, pyruvate => acetyl-CoA (M00307)

Related pathways
Citrate cycle (TCA cycle); Pentose phosphate pathway; Starch and sucrose metabolism; Pyruvate metabolism; Propanoate metabolism; Carbon fixation by Calvin cycle
